Organism: Mastigocoleus testarum BC008. Proteins placed by automatic annotation (unreviewed entries).

Sub-pathway: AMP from IMP
Step 1 of 2: adenylosuccinate synthase (EC 6.3.4.4). Genes: purA (BC008_37425, A0A0V7ZCU5)
  IMP + L-aspartate + GTP = N(6)-(1,2-dicarboxyethyl)-AMP + GDP + phosphate + 2 H(+) [RHEA:15753]
Step 2 of 2: adenylosuccinate lyase (EC 4.3.2.2). Genes: BC008_20810 (A0A0V7ZL55)
  N(6)-(1,2-dicarboxyethyl)-AMP = fumarate + AMP [RHEA:16853]
  (2S)-2-[5-amino-1-(5-phospho-beta-D-ribosyl)imidazole-4-carboxamido]succinate = 5-amino-1-(5-phospho-beta-D-ribosyl)imidazole-4-carboxamide + fumarate [RHEA:23920]

Pathway: AMP biosynthesis via de novo pathway (purine metabolism) in Mastigocoleus testarum BC008.
